Organism: Abyssalbus ytuae MT3330, genome GCF_022807975.1 (Bacteroidota); 4 of 8 orthologous groups of one pathway present.

- PlsC, 1-acyl-sn-glycerol-3-phosphate acyltransferase (COG0204; EC 2.3.1.51): MQE35_RS01755 (WP_255843949.1, 267 aa), MQE35_RS07025 (WP_255845657.1, 382 aa), MQE35_RS09105 (WP_255846055.1, 244 aa), MQE35_RS09420 (WP_255841100.1, 253 aa)
  a 1-acyl-sn-glycero-3-phosphate + an acyl-CoA = a 1,2-diacyl-sn-glycero-3-phosphate + CoA
- Cls, Phosphatidylserine/phosphatidylglycerophosphate/cardiolipin synthase (COG1502; EC 2.7.8.8): MQE35_RS02785 (WP_255844300.1, 484 aa)
  a CDP-1,2-diacyl-sn-glycerol + L-serine = a 1,2-diacyl-sn-glycero-3-phospho-L-serine + CMP + H(+)
- Psd, Phosphatidylserine decarboxylase (COG0688; EC 4.1.1.65): MQE35_RS14835 (WP_255842258.1, 218 aa)
  a 1,2-diacyl-sn-glycero-3-phospho-L-serine + H(+) = a 1,2-diacyl-sn-glycero-3-phosphoethanolamine + CO2
- PgpB, Membrane-associated phospholipid phosphatase (COG0671; EC 3.1.3.27): MQE35_RS02150 (WP_255844081.1, 263 aa), MQE35_RS03385 (WP_255844486.1, 180 aa), MQE35_RS10190 (WP_255841262.1, 238 aa)
  a 1,2-diacyl-sn-glycero-3-phospho-(1'-sn-glycero-3'-phosphate) + H2O = a 1,2-diacyl-sn-glycero-3-phospho-(1'-sn-glycerol) + phosphate
Not found in this genome: PlsB (COG2937), CdsA (COG0575), PgsA (COG0558), PgpA (COG1267)

Pathway or system: Phospholipid biosynthesis.
